MapMan bin: RNA processing > organelle machinery > ribonuclease activities > endoribonuclease (RNase E)
Species: Chenopodium quinoa
Database: MapMan bin assignment (PLAZA 5.0)
Identifier: 16.11.1.3
Parent bin: RNA processing > organelle machinery > ribonuclease activities

Genes assigned to this bin (4):
- AUR62026198
- LOC110717205 (ribonuclease E/G-like protein, chloroplastic)
- AUR62026199
- LOC110695410 (ribonuclease E/G-like protein, chloroplastic)
